# Sulfur relay system - Anoxybacillus sp. PDR2
KEGG pathway and04122
Organism: Anoxybacillus sp. PDR2 (Prokaryotes > Bacteria > Bacilli > Anoxybacillus)
Genes are placed on KEGG's reference pathway by orthology. The organism may not use every step.
Class: Genetic Information Processing > Folding, sorting and degradation

[Interactions and regulation (reference wiring, genes placed by orthology)]
GRQ40_13585 [iscS]/GRQ40_13765 [iscS]/GRQ40_14705 [iscS] activates GRQ40_09995 [TST].
GRQ40_13585 [iscS]/GRQ40_13765 [iscS]/GRQ40_14705 [iscS] activates GRQ40_03450 [tusA].
moaD activates GRQ40_04130 [MOCS2B].
GRQ40_13585 [iscS]/GRQ40_13765 [iscS]/GRQ40_14705 [iscS] activates thiI.
thiI binds GRQ40_03595 [thiF].
thiS activates GRQ40_03595 [thiF].

[Genes]
GRQ40_13585: aminotransferase class V-fold PLP-dependent enzyme [K04487; EC 2.8.1.7]
GRQ40_13765: aminotransferase class V-fold PLP-dependent enzyme [K04487; EC 2.8.1.7]
GRQ40_14705: aminotransferase class V-fold PLP-dependent enzyme [K04487; EC 2.8.1.7]
GRQ40_09995: sulfurtransferase [K01011; EC 2.8.1.1, 2.8.1.2]
GRQ40_03450: hypothetical protein [K04085; EC 2.8.1.-]
mnmA (GRQ40_13580): tRNA 2-thiouridine(34) synthase MnmA [K00566; EC 2.8.1.13]
GRQ40_04130: molybdenum cofactor biosynthesis protein MoaE [K03635; EC 2.8.1.12]
moaA (GRQ40_04115): GTP 3',8-cyclase MoaA [K03639; EC 4.1.99.22]
moaD (GRQ40_04135): molybdopterin converting factor subunit 1 [K03636]
moaC (GRQ40_01785): cyclic pyranopterin monophosphate synthase MoaC [K03637; EC 4.6.1.17]
GRQ40_14645: molybdenum cofactor biosynthesis protein [K03638; EC 2.7.7.75]
thiI (GRQ40_14700): tRNA 4-thiouridine(8) synthase ThiI [K03151; EC 2.8.1.4]
thiS (GRQ40_03585): thiamine biosynthesis protein ThiS [K03154]
GRQ40_03595: thiamine biosynthesis protein MoeB [K03148; EC 2.7.7.73]
